# Mismatch repair - Oppia nitens
KEGG pathway ont03430
Organism: Oppia nitens (Eukaryotes > Animals > other Arthropods > Chelicerates)
The steps and any description are KEGG's general ones. This genome's genes are matched to them by orthology.
Only part of this genome's gene assignments is listed here.
Class: Genetic Information Processing > Replication and repair

Genes:
PolD1 (128958611): DNA polymerase delta subunit 1 [K02327; EC 2.7.7.7]
